Organism: Coffea canephora. Proteins placed by automatic annotation (unreviewed entries).

Sub-pathway: AMP from adenine
Step 1 of 1: adenine phosphoribosyltransferase (EC 2.4.2.7). Genes: GSCOC_T00022171001 (A0A068TPC3), GSCOC_T00034780001 (A0A068TZ84), GSCOC_T00030423001 (A0A068UN10), GSCOC_T00038509001 (A0A068UZ56)
  AMP + diphosphate = 5-phospho-alpha-D-ribose 1-diphosphate + adenine [RHEA:16609]

Sub-pathway: AMP from adenosine
Step 1 of 1: adenosine kinase (EC 2.7.1.20). Genes: GSCOC_T00023706001 (A0A068UE68), GSCOC_T00004460001 (A0A068VA37)
  adenosine + ATP = AMP + ADP + H(+) [RHEA:20824]

Pathway: AMP biosynthesis via salvage pathway (purine metabolism) in Coffea canephora.
